Organism: Citrus clementina
Source: MapMan bin assignment (PLAZA 5.0)

Genes assigned to this bin (3):
- LOC18053520 (protein LOL2)
- LOC18044878 (protein LOL1)
- Ciclev10016959m.g

MapMan bin: Multi-process regulation > Programmed Cell Death (PCD) system > PCD regulatory protein (LSD/LOL)
Identifier: 27.2.1
Parent bin: Multi-process regulation > Programmed Cell Death (PCD) system
